MapMan bin: Protein homeostasis > ubiquitin-proteasome system > 26S proteasome > 19S regulatory particle > non-ATPase components > regulatory component RPN11
Species: Physcomitrium patens
Database: MapMan bin assignment (PLAZA 5.0)
Identifier: 19.2.5.2.2.10
Parent bin: Protein homeostasis > ubiquitin-proteasome system > 26S proteasome > 19S regulatory particle > non-ATPase components

Genes assigned to this bin (3):
- Pp3c10_18300
- LOC112281665 (26S proteasome non-ATPase regulatory subunit 14 homolog)
- LOC112289244 (26S proteasome non-ATPase regulatory subunit 14 homolog)
